Acetyl-CoA biosynthesis in Micrococcus luteus NCTC 2665

Class: Metabolic intermediate biosynthesis. Proteins placed by automatic annotation (unreviewed entries).

Sub-pathway: acetyl-CoA from acetate
Step 2 of 2: phosphate acetyltransferase (EC 2.3.1.8). Genes: Mlut_01780 (C5C8E0)
  acetyl-CoA + phosphate = acetyl phosphate + CoA [RHEA:19521]
